Tetrapyrrole biosynthesis I

Organism: Citrus clementina
Source: Plant Reactome R-CCL-4827054; GO: tetrapyrrole biosynthetic process (GO:0033014)

Inferred computationally, by protein orthology, from the curated rice pathway; names of forms and residue numbers follow that pathway's proteins.

Parent pathway: Cofactor biosyntheses

Steps in order:

Step 1. glutamate-1-semialdehyde 2,1-aminomutase
Equation: glutamate-1-semialdehyde -> 5-amino-levulinate
Compartment: plastid stroma
Catalysed by: LOC18045405, glutamate-1-semialdehyde 2,1-aminomutase activity (EC 5.4.3.8)
Where:
  glutamate-1-semialdehyde = (S)-4-amino-5-oxopentanoic acid
  5-amino-levulinate = 5-ammoniolevulinate
Leads to: step 2

Step 2. porphobilinogen synthase
Equation: 2 5-amino-levulinate -> PBG + 2 H2O
Compartment: plastid stroma
Catalysed by: LOC18040277, porphobilinogen synthase activity (EC 4.2.1.24)
Where:
  PBG = porphobilinogen(1-)
Leads to: step 3

Step 3. hydroxymethylbilane synthase
Equation: 4 PBG + H2O -> 4 NH3 + HMBL
Compartment: plastid stroma
Catalysed by: LOC18045651, hydroxymethylbilane synthase activity (EC 2.5.1.61)
Where:
  HMBL = preuroporphyrinogen(8-)
Leads to: step 4

Step 4. uroporphyrinogen-III synthase
Equation: HMBL -> H2O + uroporphyrinogen-III
Compartment: plastid stroma
Catalysed by: LOC18042152, uroporphyrinogen-III synthase activity (EC 4.2.1.75)

Genes (4): LOC18040277, LOC18042152, LOC18045405, LOC18045651